Pathway: Methane metabolism - Blattabacterium cuenoti
KEGG pathway blp00680
Organism: Blattabacterium cuenoti (Prokaryotes > Bacteria > Bacteroidota > Blattabacterium)
Derived from the reference map by orthology, which does not show that the pathway is active here.
Class: Metabolism > Energy metabolism

Serine biosynthesis, glycerate-3P => serine (module M00020, partly present)
1. 3-Phospho-D-glycerate => 3-Phosphonooxypyruvate. 3-Phospho-D-glycerate + NAD+ <=> 3-Phosphonooxypyruvate + NADH + H+ (R01513, EC 1.1.1.95). Catalysed by D-3-phosphoglycerate dehydrogenase / 2-oxoglutarate reductase: serA (BPAA_361).
2. 3-Phosphonooxypyruvate => O-Phospho-L-serine. O-Phospho-L-serine + 2-Oxoglutarate <=> 3-Phosphonooxypyruvate + L-Glutamate (R04173, EC 2.6.1.52). Catalysed by phosphoserine aminotransferase: serC (BPAA_215).
3. O-Phospho-L-serine => L-Serine. Reaction R00582. No gene is listed for this step.

Formaldehyde assimilation, xylulose monophosphate pathway (module M00344, partly present)
1. Formaldehyde => Glycerone. Reaction R01440. No gene is listed for this step.
2. Glycerone => Glycerone phosphate. Reaction R01011. No gene is listed for this step.
3. Glycerone phosphate <=> D-Fructose 1,6-bisphosphate. D-Fructose 1,6-bisphosphate <=> Glycerone phosphate + D-Glyceraldehyde 3-phosphate (R01068, EC 4.1.2.13). Catalysed by fructose-bisphosphate aldolase, class II: fba (BPAA_167).
4. D-Fructose 1,6-bisphosphate => D-Fructose 6-phosphate. D-Fructose 1,6-bisphosphate + H2O <=> D-Fructose 6-phosphate + Orthophosphate (R00762, EC 3.1.3.11). Catalysed by fructose-1,6-bisphosphatase I: fbp (BPAA_128).

Further reactions
  2-Phospho-D-glycerate <=> Phosphoenolpyruvate. 2-Phospho-D-glycerate <=> Phosphoenolpyruvate + H2O (R00658, EC 4.2.1.11). Catalysed by enolase 1/2/3: eno (BPAA_373).
  Oxaloacetate => (S)-Malate. (S)-Malate + NAD+ <=> Oxaloacetate + NADH + H+ (R00342, EC 1.1.1.37). Catalysed by malate dehydrogenase: mdh (BPAA_023).
  (2R)-3-Sulfolactate => 3-Sulfopyruvate. (2R)-3-Sulfolactate + NAD+ <=> 3-Sulfopyruvate + NADH + H+ (R07136, EC 1.1.1.37). Catalysed by malate dehydrogenase: mdh.
  2-Phospho-D-glycerate <=> 3-Phospho-D-glycerate (R01518, EC 5.4.2.12). Catalysed by 2,3-bisphosphoglycerate-independent phosphoglycerate mutase: gpmA (BPAA_405).
